Peptidoglycan biosynthesis in Kangiella geojedonensis

Class: Cell wall biogenesis. Proteins placed by automatic annotation (unreviewed entries).

Member: D-alanine--D-alanine ligase (EC 6.3.2.4). Genes: ddl (TQ33_1696, A0A0F6RCR1)
  2 D-alanine + ATP = D-alanyl-D-alanine + ADP + phosphate + H(+) [RHEA:11224]
Member: UDP-N-acetylmuramate dehydrogenase (EC 1.3.1.98). Genes: murB (TQ33_1953, A0A0F6TRR9)
  UDP-N-acetyl-alpha-D-muramate + NADP(+) = UDP-N-acetyl-3-O-(1-carboxyvinyl)-alpha-D-glucosamine + NADPH + H(+) [RHEA:12248]
Member: glutamate racemase (EC 5.1.1.3). Genes: murI (TQ33_0095, A0A0F6TNM0)
  L-glutamate = D-glutamate [RHEA:12813]
Member: UDP-N-acetylmuramoyl-L-alanine--D-glutamate ligase (EC 6.3.2.9). Genes: murD (TQ33_1700, A0A0F6TS32)
  UDP-N-acetyl-alpha-D-muramoyl-L-alanine + D-glutamate + ATP = UDP-N-acetyl-alpha-D-muramoyl-L-alanyl-D-glutamate + ADP + phosphate + H(+) [RHEA:16429]
Member: UDP-N-acetylglucosamine 1-carboxyvinyltransferase (EC 2.5.1.7). Genes: murA (TQ33_1734, A0A0F6TS54)
  phosphoenolpyruvate + UDP-N-acetyl-alpha-D-glucosamine = UDP-N-acetyl-3-O-(1-carboxyvinyl)-alpha-D-glucosamine + phosphate [RHEA:18681]
Member: UDP-N-acetylmuramate--L-alanine ligase (EC 6.3.2.8). Genes: murC (TQ33_1697, A0A0F6TRC9)
  UDP-N-acetyl-alpha-D-muramate + L-alanine + ATP = UDP-N-acetyl-alpha-D-muramoyl-L-alanine + ADP + phosphate + H(+) [RHEA:23372]
Member: UDP-N-acetylmuramoyl-L-alanyl-D-glutamate--2,6-diaminopimelate ligase (EC 6.3.2.13). Genes: murE (TQ33_1703, A0A0F6TRA3)
  UDP-N-acetyl-alpha-D-muramoyl-L-alanyl-D-glutamate + meso-2,6-diaminopimelate + ATP = UDP-N-acetyl-alpha-D-muramoyl-L-alanyl-gamma-D-glutamyl-meso-2,6-diaminopimelate + ADP + phosphate + H(+) [RHEA:23676]
Member: peptidoglycan glycosyltransferase (EC 2.4.99.28). Genes: TQ33_0349 (A0A0F6RBQ7), ftsW (TQ33_1699, A0A0F6RD62), TQ33_1993 (A0A0F6TS26), mrdB (TQ33_2029, A0A0F6TSN9)
  [GlcNAc-(1->4)-Mur2Ac(oyl-L-Ala-gamma-D-Glu-L-Lys-D-Ala-D-Ala)](n)-di-trans,octa-cis-undecaprenyl diphosphate + beta-D-GlcNAc-(1->4)-Mur2Ac(oyl-L-Ala-gamma-D-Glu-L-Lys-D-Ala-D-Ala)-di-trans,octa-cis-undecaprenyl diphosphate = [GlcNAc-(1->4)-Mur2Ac(oyl-L-Ala-gamma-D-Glu-L-Lys-D-Ala-D-Ala)](n+1)-di-trans,octa-cis-undecaprenyl diphosphate + di-trans,octa-cis-undecaprenyl diphosphate + H(+) [RHEA:23708]
Member: UDP-N-acetylmuramoyl-tripeptide--D-alanyl-D-alanine ligase (EC 6.3.2.10). Genes: murF (TQ33_1702, A0A0F6TRS4)
  D-alanyl-D-alanine + UDP-N-acetyl-alpha-D-muramoyl-L-alanyl-gamma-D-glutamyl-meso-2,6-diaminopimelate + ATP = UDP-N-acetyl-alpha-D-muramoyl-L-alanyl-gamma-D-glutamyl-meso-2,6-diaminopimeloyl-D-alanyl-D-alanine + ADP + phosphate + H(+) [RHEA:28374]
Member: phospho-N-acetylmuramoyl-pentapeptide-transferase (EC 2.7.8.13). Genes: mraY (TQ33_1701, A0A0F6RCR3)
  UDP-N-acetyl-alpha-D-muramoyl-L-alanyl-gamma-D-glutamyl-meso-2,6-diaminopimeloyl-D-alanyl-D-alanine + di-trans,octa-cis-undecaprenyl phosphate = di-trans,octa-cis-undecaprenyl diphospho-N-acetyl-alpha-D-muramoyl-L-alanyl-D-glutamyl-meso-2,6-diaminopimeloyl-D-alanyl-D-alanine + UMP [RHEA:28386]
Member: undecaprenyldiphospho-muramoylpentapeptide beta-N-acetylglucosaminyltransferase (EC 2.4.1.227). Genes: murG (TQ33_1698, A0A0F6TRJ0)
  di-trans,octa-cis-undecaprenyl diphospho-N-acetyl-alpha-D-muramoyl-L-alanyl-D-glutamyl-meso-2,6-diaminopimeloyl-D-alanyl-D-alanine + UDP-N-acetyl-alpha-D-glucosamine = di-trans,octa-cis-undecaprenyl diphospho-[N-acetyl-alpha-D-glucosaminyl-(1->4)]-N-acetyl-alpha-D-muramoyl-L-alanyl-D-glutamyl-meso-2,6-diaminopimeloyl-D-alanyl-D-alanine + UDP + H(+) [RHEA:31227]
Other members. Genes: ftsI (TQ33_1704, A0A0F6RD64), TQ33_2026 (A0A0F6RDI6), murJ (TQ33_1340, A0A0F6TR84), mrdA (TQ33_2030, A0A0F6TSC9)
